# Photosynthesis > photophosphorylation > chlororespiration > NADH dehydrogenase-like (NDH) complex > assembly and maintenance > Cpn60 chaperonin heterodimer > subunit beta

Organism: Chenopodium quinoa
Source: MapMan bin assignment (MapMan store resource 546)

Genes assigned to this bin (6):
aur62001281-ra, aur62018567-ra, aur62020851-ra, aur62022174-ra, aur62025725-ra, aur62031879-ra

Identifier: 1.1.8.1.6.2.2
Parent bin: Photosynthesis > photophosphorylation > chlororespiration > NADH dehydrogenase-like (NDH) complex > assembly and maintenance > Cpn60 chaperonin heterodimer
